Butanoate metabolism - Vibrio parahaemolyticus UCM-V493
KEGG pathway vph00650
Organism: Vibrio parahaemolyticus UCM-V493 (Prokaryotes > Bacteria > other Gammaproteobacteria > Vibrio)
Derived from the reference map by orthology, which does not show that the pathway is active here.
Class: Metabolism > Carbohydrate metabolism

GABA (gamma-Aminobutyrate) shunt (module M00027, partly present)
1. L-Glutamate => 4-Aminobutanoate. Reaction R00261. No gene is listed for this step.
2. 4-Aminobutanoate <=> Succinate semialdehyde. 4-Aminobutanoate + 2-Oxoglutarate <=> Succinate semialdehyde + L-Glutamate (R01648, EC 2.6.1.19). Catalysed by 4-aminobutyrate aminotransferase / (S)-3-amino-2-methylpropionate transaminase / 5-aminovalerate transaminase: VPUCM_1852.
3. Succinate semialdehyde => Succinate. Succinate semialdehyde + NAD+ + H2O <=> Succinate + NADH + H+ (R00713, EC 1.2.1.16). Catalysed by succinate-semialdehyde dehydrogenase / glutarate-semialdehyde dehydrogenase: VPUCM_1853, VPUCM_2712. Alternatively: Succinate semialdehyde + NADP+ + H2O <=> Succinate + NADPH + H+ (R00714, EC 1.2.1.16, 1.2.1.79). Catalysed by succinate-semialdehyde dehydrogenase / glutarate-semialdehyde dehydrogenase: VPUCM_1853, VPUCM_2712.

Further reactions
  Acetyl-CoA <=> Acetoacetyl-CoA. 2 Acetyl-CoA <=> CoA + Acetoacetyl-CoA (R00238, EC 2.3.1.9). Catalysed by acetyl-CoA C-acetyltransferase: VPUCM_20472, VPUCM_20555, VPUCM_21022.
  (S)-3-Hydroxy-3-methylglutaryl-CoA => Acetoacetate + Acetyl-CoA. (S)-3-Hydroxy-3-methylglutaryl-CoA <=> Acetyl-CoA + Acetoacetate (R01360, EC 4.1.3.4). Catalysed by hydroxymethylglutaryl-CoA lyase: VPUCM_20549, VPUCM_21028.
  Acetoacetate => Acetoacetyl-CoA. ATP + Acetoacetate + CoA <=> AMP + Diphosphate + Acetoacetyl-CoA (R01357, EC 6.2.1.16). Catalysed by acetoacetyl-CoA synthetase: VPUCM_20520, VPUCM_21067.
  Succinate <=> Fumarate. Quinone + Succinate <=> Hydroquinone + Fumarate (R02164, EC 1.3.5.1). Catalysed by succinate dehydrogenase flavoprotein subunit: VPUCM_2379; succinate dehydrogenase iron-sulfur subunit: VPUCM_2378; succinate dehydrogenase cytochrome b subunit: VPUCM_2381; succinate dehydrogenase membrane anchor subunit: VPUCM_2380; succinate dehydrogenase flavoprotein subunit: VPUCM_2938; succinate dehydrogenase iron-sulfur subunit: VPUCM_2939; succinate dehydrogenase subunit C: VPUCM_2940; succinate dehydrogenase subunit D: VPUCM_2941.
  Pyruvate => Acetyl-CoA. Acetyl-CoA + Formate <=> CoA + Pyruvate (R00212, EC 2.3.1.54). Catalysed by formate C-acetyltransferase: VPUCM_1106.
  Pyruvate => (S)-2-Acetolactate. (S)-2-Acetolactate + CO2 <=> 2 Pyruvate (R00226, EC 2.2.1.6). Catalysed by acetolactate synthase I/II/III large subunit: VPUCM_0373, VPUCM_3140; acetolactate synthase I/III small subunit: VPUCM_0374; acetolactate synthase II small subunit: VPUCM_3141.
  (R)-Acetoin <=> (R,R)-Butane-2,3-diol. (R,R)-Butane-2,3-diol + NAD+ <=> (R)-Acetoin + NADH + H+ (R02946, EC 1.1.1.4). Catalysed by meso-butanediol dehydrogenase / (S,S)-butanediol dehydrogenase / diacetyl reductase: VPUCM_20366.
  Diacetyl => (R)-Acetoin. (R)-Acetoin + NAD+ <=> Diacetyl + NADH + H+ (R02855, EC 1.1.1.303). Catalysed by meso-butanediol dehydrogenase / (S,S)-butanediol dehydrogenase / diacetyl reductase: VPUCM_20366.
  Diacetyl => (S)-Acetoin. Diacetyl + NADH + H+ <=> (S)-Acetoin + NAD+ (R09078, EC 1.1.1.304). Catalysed by meso-butanediol dehydrogenase / (S,S)-butanediol dehydrogenase / diacetyl reductase: VPUCM_20366.
  (S)-Acetoin <=> (S,S)-Butane-2,3-diol. (S,S)-Butane-2,3-diol + NAD+ <=> (S)-Acetoin + NADH + H+ (R03707, EC 1.1.1.76). Catalysed by meso-butanediol dehydrogenase / (S,S)-butanediol dehydrogenase / diacetyl reductase: VPUCM_20366.
  Butanal => Butanoyl-CoA. Butanal + CoA + NAD+ <=> Butanoyl-CoA + NADH + H+ (R01172, EC 1.2.1.10). Catalysed by acetaldehyde dehydrogenase / alcohol dehydrogenase: VPUCM_2224.
  Crotonoyl-CoA => Butanoyl-CoA. Butanoyl-CoA + NAD+ <=> Crotonoyl-CoA + NADH + H+ (R01171, EC 1.3.1.44). Catalysed by enoyl-[acyl-carrier protein] reductase / trans-2-enoyl-CoA reductase (NAD+): VPUCM_1986, VPUCM_20776.
  Crotonoyl-CoA <=> (S)-3-Hydroxybutanoyl-CoA. (S)-3-Hydroxybutanoyl-CoA <=> Crotonoyl-CoA + H2O (R03026, EC 4.2.1.17). Catalysed by 3-hydroxyacyl-CoA dehydrogenase / enoyl-CoA hydratase / 3-hydroxybutyryl-CoA epimerase: VPUCM_2296; 3-hydroxyacyl-CoA dehydrogenase / enoyl-CoA hydratase / 3-hydroxybutyryl-CoA epimerase / enoyl-CoA isomerase: VPUCM_0029.
  (S)-3-Hydroxybutanoyl-CoA <=> Acetoacetyl-CoA. (S)-3-Hydroxybutanoyl-CoA + NAD+ <=> Acetoacetyl-CoA + NADH + H+ (R01975, EC 1.1.1.35). Catalysed by 3-hydroxyacyl-CoA dehydrogenase / enoyl-CoA hydratase / 3-hydroxybutyryl-CoA epimerase: VPUCM_2296; 3-hydroxyacyl-CoA dehydrogenase / enoyl-CoA hydratase / 3-hydroxybutyryl-CoA epimerase / enoyl-CoA isomerase: VPUCM_0029.
  (S)-3-Hydroxybutanoyl-CoA <=> (R)-3-Hydroxybutanoyl-CoA (R03276, EC 5.1.2.3). Catalysed by 3-hydroxyacyl-CoA dehydrogenase / enoyl-CoA hydratase / 3-hydroxybutyryl-CoA epimerase: VPUCM_2296; 3-hydroxyacyl-CoA dehydrogenase / enoyl-CoA hydratase / 3-hydroxybutyryl-CoA epimerase / enoyl-CoA isomerase: VPUCM_0029.
  (R)-3-Hydroxybutanoyl-CoA <=> Acetoacetyl-CoA. (R)-3-Hydroxybutanoyl-CoA + NADP+ <=> Acetoacetyl-CoA + NADPH + H+ (R01977, EC 1.1.1.36). Catalysed by acetoacetyl-CoA reductase: VPUCM_20471.
  (R)-3-Hydroxybutanoyl-CoA <=> Poly-beta-hydroxybutyrate. n (R)-3-Hydroxybutanoyl-CoA <=> Poly-beta-hydroxybutyrate + n CoA (R04254, EC 2.3.1.304). Catalysed by poly[(R)-3-hydroxyalkanoate] polymerase subunit PhaC: VPUCM_20474.
  Glutaconyl-1-CoA => Crotonoyl-CoA. Glutaconyl-1-CoA <=> Crotonoyl-CoA + CO2 (R03028, EC 1.3.8.6, 7.2.4.5). Catalysed by carboxybiotin decarboxylase: VPUCM_2629.
  meso-2,3-Butanediol <=> (R)-Acetoin. meso-2,3-Butanediol + NAD+ <=> (R)-Acetoin + NADH + H+ (R10505, EC 1.1.1.-). Catalysed by meso-butanediol dehydrogenase / (S,S)-butanediol dehydrogenase / diacetyl reductase: VPUCM_20366.
